# Protein homeostasis > autophagy > nucleation complexes > phosphatidylinositol 3-kinase component VPS34/PI3K

Organism: Schrenkiella parvula
Source: MapMan bin assignment (PLAZA 5.0)

Genes assigned to this bin (1):
- Sp2g04240

Identifier: 19.3.2.1
Parent bin: Protein homeostasis > autophagy > nucleation complexes
